Organism: Bradyrhizobium nitroreducens. Proteins placed by automatic annotation (unreviewed entries).

Sub-pathway: L-histidine from 5-phospho-alpha-D-ribose 1-diphosphate
Step 1 of 9: ATP phosphoribosyltransferase (EC 2.4.2.17). Genes: hisG (TSA1_36605, A0A2M6UM39)
  1-(5-phospho-beta-D-ribosyl)-ATP + diphosphate = 5-phospho-alpha-D-ribose 1-diphosphate + ATP [RHEA:18473]
Step 2 of 9: phosphoribosyl-ATP diphosphatase (EC 3.6.1.31). Genes: hisE (TSA1_03175, A0A2M6U5N2), hisE (TSA1_04090, A0A2M6U601)
  1-(5-phospho-beta-D-ribosyl)-ATP + H2O = 1-(5-phospho-beta-D-ribosyl)-5'-AMP + diphosphate + H(+) [RHEA:22828]
Step 3 of 9: phosphoribosyl-AMP cyclohydrolase (EC 3.5.4.19); phosphoribosyl-ATP diphosphatase (EC 3.6.1.31). Genes: hisI (TSA1_15555, A0A2M6UBN0)
  1-(5-phospho-beta-D-ribosyl)-5'-AMP + H2O = 1-(5-phospho-beta-D-ribosyl)-5-[(5-phospho-beta-D-ribosylamino)methylideneamino]imidazole-4-carboxamide [RHEA:20049]
  1-(5-phospho-beta-D-ribosyl)-ATP + H2O = 1-(5-phospho-beta-D-ribosyl)-5'-AMP + diphosphate + H(+) [RHEA:22828]
Step 4 of 9: 1-(5-phosphoribosyl)-5-[(5-phosphoribosylamino)methylideneamino]imidazole-4-carboxamide isomerase (EC 5.3.1.16). Genes: hisA (TSA1_04100, A0A2M6UMS7)
  1-(5-phospho-beta-D-ribosyl)-5-[(5-phospho-beta-D-ribosylamino)methylideneamino]imidazole-4-carboxamide = 5-[(5-phospho-1-deoxy-D-ribulos-1-ylimino)methylamino]-1-(5-phospho-beta-D-ribosyl)imidazole-4-carboxamide [RHEA:15469]
Step 5 of 9: imidazole glycerol-phosphate synthase (EC 4.3.2.10). Genes: hisF (TSA1_04095, A0A2M6U618)
  5-[(5-phospho-1-deoxy-D-ribulos-1-ylimino)methylamino]-1-(5-phospho-beta-D-ribosyl)imidazole-4-carboxamide + L-glutamine = D-erythro-1-(imidazol-4-yl)glycerol 3-phosphate + 5-amino-1-(5-phospho-beta-D-ribosyl)imidazole-4-carboxamide + L-glutamate + H(+) [RHEA:24793]
Step 5 of 9: imidazole glycerol-phosphate synthase (EC 4.3.2.10); glutaminase (EC 3.5.1.2). Genes: hisH (TSA1_04105, A0A2M6U636)
  5-[(5-phospho-1-deoxy-D-ribulos-1-ylimino)methylamino]-1-(5-phospho-beta-D-ribosyl)imidazole-4-carboxamide + L-glutamine = D-erythro-1-(imidazol-4-yl)glycerol 3-phosphate + 5-amino-1-(5-phospho-beta-D-ribosyl)imidazole-4-carboxamide + L-glutamate + H(+) [RHEA:24793]
  L-glutamine + H2O = L-glutamate + NH4(+) [RHEA:15889]
Step 6 of 9: imidazoleglycerol-phosphate dehydratase (EC 4.2.1.19). Genes: hisB (TSA1_04115, A0A2M6U626)
  D-erythro-1-(imidazol-4-yl)glycerol 3-phosphate = 3-(imidazol-4-yl)-2-oxopropyl phosphate + H2O [RHEA:11040]
Step 7 of 9: histidinol-phosphate transaminase (EC 2.6.1.9). Genes: hisC (TSA1_19375, A0A2M6UNN5)
  L-histidinol phosphate + 2-oxoglutarate = 3-(imidazol-4-yl)-2-oxopropyl phosphate + L-glutamate [RHEA:23744]
Step 9 of 9: histidinol dehydrogenase (EC 1.1.1.23). Genes: hisD (TSA1_02885, A0A2M6U5F8)
  L-histidinol + 2 NAD(+) + H2O = L-histidine + 2 NADH + 3 H(+) [RHEA:20641]

Pathway: L-histidine biosynthesis (amino-acid biosynthesis) in Bradyrhizobium nitroreducens.
